A KEGG organism pathway
Organism: Streptomyces nodosus (Prokaryotes > Bacteria > Actinomycetota > Streptomyces)
Derived from the reference map by orthology, which does not show that the pathway is active here.

Reaction sequence 1
1. L-Glutamate => 4-Aminobutanoate. L-Glutamate <=> 4-Aminobutanoate + CO2 (R00261, EC 4.1.1.15). Catalysed by glutamate decarboxylase: CP978_18840.
2. 4-Aminobutanoate <=> Succinate semialdehyde. 4-Aminobutanoate + 2-Oxoglutarate <=> Succinate semialdehyde + L-Glutamate (R01648, EC 2.6.1.19). Catalysed by 4-aminobutyrate aminotransferase: CP978_26935; 4-aminobutyrate aminotransferase / (S)-3-amino-2-methylpropionate transaminase / 5-aminovalerate transaminase: gabT (CP978_24390).
3. Succinate semialdehyde => Succinate. Succinate semialdehyde + NAD+ + H2O <=> Succinate + NADH + H+ (R00713, EC 1.2.1.16). Catalysed by succinate-semialdehyde dehydrogenase / glutarate-semialdehyde dehydrogenase: CP978_00975, CP978_01485, CP978_05705, CP978_20460. Alternatively: Succinate semialdehyde + NADP+ + H2O <=> Succinate + NADPH + H+ (R00714, EC 1.2.1.16, 1.2.1.79). Catalysed by succinate-semialdehyde dehydrogenase / glutarate-semialdehyde dehydrogenase: CP978_00975, CP978_01485, CP978_05705, CP978_20460.

Reaction sequence 2 (genes listed for only part of it)
1. Acetyl-CoA <=> Acetoacetyl-CoA. 2 Acetyl-CoA <=> CoA + Acetoacetyl-CoA (R00238, EC 2.3.1.9). Catalysed by acetyl-CoA C-acetyltransferase: CP978_14320, CP978_23195, CP978_28830.
2. Acetoacetyl-CoA + Acetyl-CoA => (S)-3-Hydroxy-3-methylglutaryl-CoA. Reaction R01978. No gene is listed for this step.
3. (S)-3-Hydroxy-3-methylglutaryl-CoA => Acetoacetate + Acetyl-CoA. (S)-3-Hydroxy-3-methylglutaryl-CoA <=> Acetyl-CoA + Acetoacetate (R01360, EC 4.1.3.4). Catalysed by hydroxymethylglutaryl-CoA lyase: CP978_12880.
4. Acetoacetate <=> (R)-3-Hydroxybutanoate. (R)-3-Hydroxybutanoate + NAD+ <=> Acetoacetate + NADH + H+ (R01361, EC 1.1.1.30). Catalysed by 3-hydroxybutyrate dehydrogenase: CP978_31615.
5. From the product of step 3: Acetoacetate => Acetone. Reaction R01366. No gene is listed for this step.

Further reactions
- Acetoacetate => Acetoacetyl-CoA. ATP + Acetoacetate + CoA <=> AMP + Diphosphate + Acetoacetyl-CoA (R01357, EC 6.2.1.16). Catalysed by acetoacetyl-CoA synthetase: CP978_06570.
- Propan-2-ol <=> Acetone. Propan-2-ol + NAD+ <=> Acetone + NADH + H+ (R10703, EC 1.1.1.-). Catalysed by alcohol dehydrogenase: CP978_04600.
- Succinate <=> Fumarate. Quinone + Succinate <=> Hydroquinone + Fumarate (R02164, EC 1.3.5.1). Catalysed by succinate dehydrogenase flavoprotein subunit: CP978_05265, CP978_20775; succinate dehydrogenase iron-sulfur subunit: CP978_05260, CP978_20770; succinate dehydrogenase cytochrome b subunit: CP978_05270, sdhC (CP978_20785); succinate dehydrogenase membrane anchor subunit: CP978_20780.
- Pyruvate => (S)-2-Acetolactate. (S)-2-Acetolactate + CO2 <=> 2 Pyruvate (R00226, EC 2.2.1.6). Catalysed by acetolactate synthase I/II/III large subunit: CP978_01535, CP978_12830, CP978_23690; acetolactate synthase I/III small subunit: ilvN (CP978_23695).
- (R)-Acetoin <=> (R,R)-Butane-2,3-diol. (R,R)-Butane-2,3-diol + NAD+ <=> (R)-Acetoin + NADH + H+ (R02946, EC 1.1.1.4). Catalysed by (R,R)-butanediol dehydrogenase / meso-butanediol dehydrogenase / diacetyl reductase: CP978_04875.
- Diacetyl => (R)-Acetoin. (R)-Acetoin + NAD+ <=> Diacetyl + NADH + H+ (R02855, EC 1.1.1.303). Catalysed by (R,R)-butanediol dehydrogenase / meso-butanediol dehydrogenase / diacetyl reductase: CP978_04875.
- Diacetyl => (S)-Acetoin. Diacetyl + NADH + H+ <=> (S)-Acetoin + NAD+ (R09078, EC 1.1.1.304). Catalysed by meso-butanediol dehydrogenase / (S,S)-butanediol dehydrogenase / diacetyl reductase: CP978_01800.
- (S)-Acetoin <=> (S,S)-Butane-2,3-diol. (S,S)-Butane-2,3-diol + NAD+ <=> (S)-Acetoin + NADH + H+ (R03707, EC 1.1.1.76). Catalysed by meso-butanediol dehydrogenase / (S,S)-butanediol dehydrogenase / diacetyl reductase: CP978_01800.
- Pyruvate => Acetyl-CoA. 2 Reduced ferredoxin + Acetyl-CoA + CO2 + 2 H+ <=> 2 Oxidized ferredoxin + Pyruvate + CoA (R01196, EC 1.2.7.11). Catalysed by 2-oxoglutarate/2-oxoacid ferredoxin oxidoreductase subunit alpha: CP978_19715; 2-oxoglutarate/2-oxoacid ferredoxin oxidoreductase subunit beta: CP978_19710.
- Butanal => Butanoyl-CoA. Butanal + CoA + NAD+ <=> Butanoyl-CoA + NADH + H+ (R01172, EC 1.2.1.10). Catalysed by acetaldehyde dehydrogenase: CP978_25540.
- Crotonoyl-CoA <=> (S)-3-Hydroxybutanoyl-CoA. (S)-3-Hydroxybutanoyl-CoA <=> Crotonoyl-CoA + H2O (R03026, EC 4.2.1.17). Catalysed by enoyl-CoA hydratase: CP978_31700, CP978_23420; 3-hydroxyacyl-CoA dehydrogenase / enoyl-CoA hydratase / 3-hydroxybutyryl-CoA epimerase: CP978_28835.
- (S)-3-Hydroxybutanoyl-CoA <=> Acetoacetyl-CoA. (S)-3-Hydroxybutanoyl-CoA + NAD+ <=> Acetoacetyl-CoA + NADH + H+ (R01975, EC 1.1.1.35). Catalysed by 3-hydroxyacyl-CoA dehydrogenase / enoyl-CoA hydratase / 3-hydroxybutyryl-CoA epimerase: CP978_28835.
- (S)-3-Hydroxybutanoyl-CoA <=> Acetoacetyl-CoA. (S)-3-Hydroxybutanoyl-CoA + NADP+ <=> Acetoacetyl-CoA + NADPH + H+ (R01976, EC 1.1.1.157). Catalysed by 3-hydroxybutyryl-CoA dehydrogenase: CP978_07490, CP978_17675, CP978_23135, CP978_27110, CP978_33040.
- (S)-3-Hydroxybutanoyl-CoA <=> (R)-3-Hydroxybutanoyl-CoA (R03276, EC 5.1.2.3). Catalysed by 3-hydroxyacyl-CoA dehydrogenase / enoyl-CoA hydratase / 3-hydroxybutyryl-CoA epimerase: CP978_28835.
- Crotonoyl-CoA => Butanoyl-CoA. Butanoyl-CoA + NADP+ <=> Crotonoyl-CoA + NADPH + H+ (R09738, EC 1.3.1.86). Catalysed by crotonyl-CoA reductase: ccrA (CP978_27100).
- meso-2,3-Butanediol <=> (S)-Acetoin. meso-2,3-Butanediol + NAD+ <=> (S)-Acetoin + NADH + H+ (R10504, EC 1.1.1.-). Catalysed by (R,R)-butanediol dehydrogenase / meso-butanediol dehydrogenase / diacetyl reductase: CP978_04875.
- meso-2,3-Butanediol <=> (R)-Acetoin. meso-2,3-Butanediol + NAD+ <=> (R)-Acetoin + NADH + H+ (R10505, EC 1.1.1.-). Catalysed by meso-butanediol dehydrogenase / (S,S)-butanediol dehydrogenase / diacetyl reductase: CP978_01800.

Compounds on the reference map, across all species
Pyruvate; Acetyl-CoA; L-Glutamate; 2-Oxoglutarate; Succinate; Succinyl-CoA; Fumarate; Methanol; Butanoyl-CoA; Acetoacetate; Acetone; Succinate semialdehyde; Butanoic acid; Acetoacetyl-CoA; 4-Aminobutanoate; (S)-3-Hydroxy-3-methylglutaryl-CoA; (R)-Malate; Diacetyl; (R)-Acetoin; Crotonoyl-CoA; 4-Hydroxybutanoic acid; (R)-3-Hydroxybutanoate; (S)-3-Hydroxybutanoyl-CoA; Maleic acid; Butanal; (S)-Acetoin; Propan-2-ol; Vinylacetyl-CoA; Glutaconyl-1-CoA; Butanoylphosphate; 2-Hydroxyglutarate; (R,R)-Butane-2,3-diol; (S,S)-Butane-2,3-diol; 2-Hydroxyglutaryl-CoA; (R)-3-Hydroxybutanoyl-CoA; (R)-3-((R)-3-Hydroxybutanoyloxy)butanoate; (S)-2-Acetolactate; 1-Butanol; Poly-beta-hydroxybutyrate; 3-Butynoate; 3-Butyn-1-al; 3-Butyn-1-ol; 4-Hydroxybutyryl-CoA; Methyl acetate; meso-2,3-Butanediol; Propane; Butane

This pathway is Butanoate metabolism - Streptomyces nodosus.
KEGG pathway snq00650
Class: Metabolism > Carbohydrate metabolism

Modules complete in this genome
- GABA (gamma-Aminobutyrate) shunt (M00027)

Related pathways
- Glycolysis / Gluconeogenesis; Citrate cycle (TCA cycle); Alanine, aspartate and glutamate metabolism; Arginine and proline metabolism; Pyruvate metabolism; Vitamin B6 metabolism; Biosynthesis of type II polyketide backbone
